# Fatty acid elongation - Carcharhinus amblyrhynchos (grey reef shark)
KEGG pathway camb00062
Organism: Carcharhinus amblyrhynchos (grey reef shark)
Projected from a reference pathway through KEGG orthologs, so not all of it need apply to this organism.
Only part of this genome's gene assignments is listed here.
Class: Metabolism > Lipid metabolism

[Reactions]
- Acyl-CoA + Acetyl-CoA => 3-Oxoacyl-CoA. Acyl-CoA + Acetyl-CoA <=> CoA + 3-Oxoacyl-CoA (R00391, EC 2.3.1.16). Catalysed by acetyl-CoA acyltransferase 2: acaa2 (145355392).
- Butanoyl-CoA + Acetyl-CoA => 3-Oxohexanoyl-CoA. Acetyl-CoA + Butanoyl-CoA <=> CoA + 3-Oxohexanoyl-CoA (R01177, EC 2.3.1.16). Catalysed by acetyl-CoA acyltransferase 2: acaa2.
- Hexanoyl-CoA + Acetyl-CoA => 3-Oxooctanoyl-CoA. Hexanoyl-CoA + Acetyl-CoA <=> CoA + 3-Oxooctanoyl-CoA (R04747, EC 2.3.1.16). Catalysed by acetyl-CoA acyltransferase 2: acaa2.
- Octanoyl-CoA + Acetyl-CoA => 3-Oxodecanoyl-CoA. Octanoyl-CoA + Acetyl-CoA <=> CoA + 3-Oxodecanoyl-CoA (R03778, EC 2.3.1.16). Catalysed by acetyl-CoA acyltransferase 2: acaa2.
- Decanoyl-CoA + Acetyl-CoA => 3-Oxododecanoyl-CoA. Decanoyl-CoA + Acetyl-CoA <=> CoA + 3-Oxododecanoyl-CoA (R04742, EC 2.3.1.16). Catalysed by acetyl-CoA acyltransferase 2: acaa2.
- Lauroyl-CoA + Acetyl-CoA => 3-Oxotetradecanoyl-CoA. Lauroyl-CoA + Acetyl-CoA <=> CoA + 3-Oxotetradecanoyl-CoA (R03858, EC 2.3.1.16). Catalysed by acetyl-CoA acyltransferase 2: acaa2.
- Tetradecanoyl-CoA + Acetyl-CoA => 3-Oxopalmitoyl-CoA. Tetradecanoyl-CoA + Acetyl-CoA <=> CoA + 3-Oxopalmitoyl-CoA (R03991, EC 2.3.1.16). Catalysed by acetyl-CoA acyltransferase 2: acaa2.
- Palmitoyl-CoA => Hexadecanoic acid. Palmitoyl-CoA + H2O <=> CoA + Hexadecanoic acid (R01274, EC 3.1.2.2). Catalysed by acyl-coenzyme A thioesterase 7: acot7 (145360056).
- Long-chain acyl-CoA => Long-chain fatty acid. Long-chain acyl-CoA + H2O <=> Long-chain fatty acid + CoA (R09450, EC 3.1.2.2). Catalysed by acyl-coenzyme A thioesterase 7: acot7.
